Spermidine biosynthesis in Shewanella benthica KT99

Class: Amine and polyamine biosynthesis. Proteins placed by automatic annotation (unreviewed entries).

Sub-pathway: spermidine from putrescine
Step 1 of 1: spermidine synthase (EC 2.5.1.16). Genes: speE (KT99_09099, A9DCG1)
  S-adenosyl 3-(methylsulfanyl)propylamine + putrescine = S-methyl-5'-thioadenosine + spermidine + H(+) [RHEA:12721]
